Organism: Miscanthus sinensis
Source: MapMan bin assignment (PLAZA 5.0)

Genes assigned to this bin (20):
Misin01G266100, Misin01G281600, Misin01G328100, Misin02G260200, Misin02G321500, Misin03G308600, Misin05G069100, Misin06G073200, Misin06G279900, Misin06G324500, Misin08G174400, Misin11G075300, Misin11G103200, Misin12G080200, Misin12G100100, Misin18G015900, Misin18G050100, Misin19G021900, Misin19G031500, MisinT496300

MapMan bin: Chromatin organisation > chromatin structure > DNA wrapping > histone (H3)
Identifier: 12.1.1.3
Parent bin: Chromatin organisation > chromatin structure > DNA wrapping
